A KEGG organism pathway
Organism: Ewingella americana (Prokaryotes > Bacteria > Enterobacteria > Ewingella)
Derived from the reference map by orthology, which does not show that the pathway is active here.

Reactions:
Propenoyl-CoA <=> 3-Hydroxypropionyl-CoA. 3-Hydroxypropionyl-CoA <=> Propenoyl-CoA + H2O (R03045, EC 4.2.1.17). Catalysed by 3-hydroxyacyl-CoA dehydrogenase / enoyl-CoA hydratase / 3-hydroxybutyryl-CoA epimerase: fadJ (GXP68_06425); 3-hydroxyacyl-CoA dehydrogenase / enoyl-CoA hydratase / 3-hydroxybutyryl-CoA epimerase / enoyl-CoA isomerase: fadB (GXP68_19900).
(Z)-But-2-ene-1,2,3-tricarboxylate <=> (2S,3R)-3-Hydroxybutane-1,2,3-tricarboxylate. (2S,3R)-3-Hydroxybutane-1,2,3-tricarboxylate <=> (Z)-But-2-ene-1,2,3-tricarboxylate + H2O (R04425, EC 4.2.1.99). Catalysed by aconitate hydratase 2 / 2-methylisocitrate dehydratase: acnB (GXP68_17310); aconitate hydratase A / 2-methylisocitrate dehydratase: acnA (GXP68_08970).
(2S,3R)-3-Hydroxybutane-1,2,3-tricarboxylate <=> Succinate. (2S,3R)-3-Hydroxybutane-1,2,3-tricarboxylate <=> Pyruvate + Succinate (R00409, EC 4.1.3.30). Catalysed by isocitrate/methylisocitrate lyase: aceA (GXP68_01685).
Propanoyl-CoA <=> Propionyladenylate. Propionyladenylate + CoA <=> AMP + Propanoyl-CoA (R00926, EC 6.2.1.1). Catalysed by acetyl-CoA synthetase: acs (GXP68_19670).
Propionyladenylate <=> Propanoate. ATP + Propanoate <=> Diphosphate + Propionyladenylate (R01354, EC 6.2.1.1). Catalysed by acetyl-CoA synthetase: acs.
Propanoyl phosphate <=> Propanoyl-CoA. Propanoyl-CoA + Orthophosphate <=> Propanoyl phosphate + CoA (R00921, EC 2.3.1.8). Catalysed by phosphate acetyltransferase: pta (GXP68_06645).
2-Oxobutanoate <=> Propanoyl-CoA. 2-Oxobutanoate + CoA <=> Propanoyl-CoA + Formate (R06987, EC 2.3.1.54). Catalysed by formate C-acetyltransferase: pflB (GXP68_13730).
Enzyme N6-(dihydrolipoyl)lysine => Enzyme N6-(lipoyl)lysine. Enzyme N6-(dihydrolipoyl)lysine + NAD+ <=> Enzyme N6-(lipoyl)lysine + NADH + H+ (R07618, EC 1.8.1.4). Catalysed by dihydrolipoyl dehydrogenase: lpdA (GXP68_17315).
Propanoate <=> Propanoyl phosphate. ATP + Propanoate <=> ADP + Propanoyl phosphate (R01353, EC 2.7.2.1). Catalysed by acetate kinase: ackA (GXP68_06650).
Propenoyl-CoA => Propanoyl-CoA. Propanoyl-CoA + NADP+ <=> Propenoyl-CoA + NADPH + H+ (R00919, EC 1.3.1.-). Catalysed by acrylyl-CoA reductase (NADPH): GXP68_18765.
Acetyl-CoA => Malonyl-CoA. ATP + Acetyl-CoA + HCO3- <=> ADP + Orthophosphate + Malonyl-CoA (R00742, EC 6.4.1.2). Catalysed by acetyl-CoA carboxylase, biotin carboxylase subunit: accC (GXP68_18790); acetyl-CoA carboxylase carboxyl transferase subunit alpha: accA (GXP68_03660); acetyl-CoA carboxylase carboxyl transferase subunit beta: accD (GXP68_06540); acetyl-CoA carboxylase biotin carboxyl carrier protein: accB (GXP68_18785).
Succinate <=> Succinyl-CoA. ATP + Succinate + CoA <=> ADP + Orthophosphate + Succinyl-CoA (R00405, EC 6.2.1.5). Catalysed by succinyl-CoA synthetase alpha subunit: sucD (GXP68_14895); succinyl-CoA synthetase beta subunit: sucC (GXP68_14900).
2-Hydroxybutanoic acid <=> 2-Oxobutanoate. 2-Hydroxybutanoic acid + NAD+ <=> 2-Oxobutanoate + NADH + H+ (R01000, EC 1.1.1.27). Catalysed by L-lactate dehydrogenase: GXP68_04980.
Glycerone phosphate => Methylglyoxal. Glycerone phosphate <=> Methylglyoxal + Orthophosphate (R01016, EC 4.2.3.3). Catalysed by methylglyoxal synthase: GXP68_13460.
Hydroxyacetone => Propane-1,2-diol. Propane-1,2-diol + NAD+ <=> Hydroxyacetone + NADH + H+ (R10717, EC 1.1.1.6). Catalysed by glycerol dehydrogenase: GXP68_12665.
(S)-Lactaldehyde <=> Methylglyoxal. (S)-Lactaldehyde + NAD+ <=> Methylglyoxal + NADH + H+ (R10715, EC 1.1.1.6). Catalysed by glycerol dehydrogenase: GXP68_12665.

Compounds on the reference map, across all species:
Acetyl-CoA; Oxaloacetate; Succinate; Thiamin diphosphate; Malonyl-CoA; Succinyl-CoA; beta-Alanine; Propanoyl-CoA; 2-Oxobutanoate; Glycerone phosphate; Propanoate; (S)-Lactate; 3-Oxopropanoate; (S)-Lactaldehyde; Propanal; Acrylic acid; Methylglyoxal; Propane-1,2-diol; (S)-Methylmalonyl-CoA; Propynoate; Lactoyl-CoA; Propenoyl-CoA; 3-Hydroxypropanoate; (R)-Methylmalonyl-CoA; Methylmalonate; 2-Methylcitrate; beta-Alanyl-CoA; Propanoyl phosphate; (Z)-But-2-ene-1,2,3-tricarboxylate; (2S,3R)-3-Hydroxybutane-1,2,3-tricarboxylate; Hydroxyacetone; 3-Hydroxypropionyl-CoA; Propane-1-ol; Propionyladenylate; 2-Hydroxybutanoic acid; 3-Oxopropionyl-CoA; (S)-Methylmalonate semialdehyde; Enzyme N6-(lipoyl)lysine; Enzyme N6-(dihydrolipoyl)lysine; 2-(alpha-Hydroxypropyl)thiamine diphosphate; Enzyme N6-(S-propyldihydrolipoyl)lysine; 2-Methyl-trans-aconitate

Name of this pathway: Propanoate metabolism - Ewingella americana
KEGG pathway eame00640
Class: Metabolism > Carbohydrate metabolism

Related pathways:
Glycolysis / Gluconeogenesis; Citrate cycle (TCA cycle); Glycine, serine and threonine metabolism; Cysteine and methionine metabolism; Valine, leucine and isoleucine degradation; beta-Alanine metabolism; Pyruvate metabolism; C5-Branched dibasic acid metabolism; Pantothenate and CoA biosynthesis
